Serine biosynthesis in Porifericola rhodea NBRC 107748

Genome GCF_030506305.1 (Bacteroidota); 4 of 4 orthologous groups present.

- SerA, Phosphoglycerate dehydrogenase (COG0111; EC 1.1.1.95): PZB74_RS03430 (WP_302240791.1, 309 aa), PZB74_RS14905 (WP_302237398.1, 630 aa), PZB74_RS18520 (WP_302238653.1, 307 aa)
- SerC, Phosphoserine aminotransferase (COG1932; EC 2.6.1.52): PZB74_RS01810 (WP_302240281.1, 353 aa)
- SerB, Phosphoserine phosphatase (COG0560; EC 3.1.3.3): PZB74_RS14845 (WP_302237376.1, 208 aa), PZB74_RS14905 (WP_302237398.1, 630 aa)
- GlyA, Glycine/serine hydroxymethyltransferase (COG0112; EC 2.1.2.1): PZB74_RS08220 (WP_302242052.1, 429 aa)
